Ethanolamine degradation in Acetobacter oryzoeni

Class: Amine and polyamine degradation. Proteins placed by automatic annotation (unreviewed entries).

Member: ethanolamine ammonia-lyase (EC 4.3.1.7). Genes: eutC (EOV40_000910, A0A5B9GI55), eutB (EOV40_000905, A0A5B9GLC8)
  ethanolamine = acetaldehyde + NH4(+) [RHEA:15313]
